Organism: Drosophila melanogaster

Receptors in cell-cell communication lists:
AstC-R1: listed by FlyPhoneDB2; other; moderate rank; prediction
AstC-R2: listed by FlyPhoneDB2; other; moderate rank; prediction
CG11007 (Thioredoxin-related transmembrane protein 2 homolog): listed by FlyPhoneDB2; other; low rank; prediction
Dg: listed by FlyPhoneDB2; other; low rank; prediction
Nepl21: listed by FlyPhoneDB2; other; low rank; prediction
PGRP-LC (Peptidoglycan-recognition protein LC): listed by FlyPhoneDB2; other; low rank; prediction
PlexA: listed by FlyPhoneDB2; other; low rank; prediction
Sdc (Syndecan): listed by FlyPhoneDB2; other; low rank; prediction
Syb (Synaptobrevin): listed by FlyPhoneDB2; other; low rank; prediction
bai (Transmembrane emp24 domain-containing protein bai): listed by FlyPhoneDB2; other; low rank; prediction
flz (Serine protease filzig): listed by FlyPhoneDB2; other; low rank; prediction
sws (Neuropathy target esterase sws): listed by FlyPhoneDB2; other; low rank; prediction

Ligand: Acer
Protein name: Angiotensin-converting enzyme-related protein